# Two-component system - Halothermothrix orenii
KEGG pathway hor02020
Organism: Halothermothrix orenii (Prokaryotes > Bacteria > Clostridia > Halothermothrix)
The steps and any description are KEGG's general ones. This genome's genes are matched to them by orthology.
Class: Environmental Information Processing > Signal transduction

Two-component signal transduction systems enable bacteria to sense, respond, and adapt to changes in their environment or in their intracellular state. Each two-component system consists of a sensor protein-histidine kinase (HK) and a response regulator (RR). In the prototypical two-component pathway, the sensor HK phosphorylates its own conserved His residue in response to a signal(s) in the environment. Subsequently, the phosphoryl group of HK is transferred onto a specific Asp residue on the RR. The activated RR can then effect changes in cellular physiology, often by regulating gene expression. Two-component pathways thus often enable cells to sense and respond to stimuli by inducing changes in transcription.

## Interactions and regulation (reference wiring, genes placed by orthology)
  Orthophosphate is linked to Hore_21630 [phoR] (relation type not given).
  Hore_21630 [phoR] activates Hore_21640 [phoB1] by phosphorylation.
  Hore_15850 [rpoN] induces expression of Hore_06000 [pilA].
  The complex of Hore_07600 [cheA]/Hore_22610 [cheA] + Hore_19890 [mcp] group (Hore_19890 [mcp], Hore_04800 [mcp], Hore_06690 [mcp], Hore_21850 [mcp], Hore_20990 [mcp], Hore_22390 [mcp], Hore_22560 [mcp], Hore_22670 [mcp]) + Hore_07610 [cheW]/Hore_07620 [cheW]/Hore_22600 [cheW] activates Hore_07590 [cheY] group (Hore_07590 [cheY], Hore_16930 [cheY], Hore_22620 [cheY], Hore_10620 [cheY]) and Hore_20270 [cheB]/Hore_22570 [cheB] by phosphorylation.
  Hore_20270 [cheB]/Hore_22570 [cheB] inhibits Hore_19890 [mcp] group by demethylation.
  Hore_22590 [cheR]/Hore_20280 [cheR] activates Hore_19890 [mcp] group by methylation.
  Hore_19850 [yesM] activates Hore_19910 [yesN]/Hore_15370 [yesN] by phosphorylation.
  Hore_17160 [flgM] inhibits Hore_16630 [fliA].

## Genes
  Hore_21630: multi-sensor signal transduction histidine kinase [K07636; EC 2.7.13.3]
  Hore_21640: two component transcriptional regulator, winged helix family [K07658]
  Hore_21580: phosphate binding protein [K02040]
  Hore_21620: phosphate binding protein [K02040]
  Hore_20250: 2-alkenal reductase [K04771; EC 3.4.21.107]
  Hore_00650: 2-alkenal reductase [K04771; EC 3.4.21.107]
  Hore_17080: flagellin domain protein [K02406]
  Hore_16630: RNA polymerase, sigma 28 subunit, FliA/WhiG [K02405]
  Hore_16780: MotA/TolQ/ExbB proton channel [K02556]
  Hore_00010: chromosomal replication initiator protein DnaA [K02313]
  Hore_06590: response regulator receiver protein [K07699]
  Hore_04660: (Citrate (pro-3S)-lyase) ligase [K01910; EC 6.2.1.22]
  Hore_04670: Citrate (pro-3S)-lyase, beta subunit [K01646]
  Hore_04680: Citrate (pro-3S)-lyase, beta subunit [K01644; EC 4.1.3.34]
  Hore_04690: citrate lyase, alpha subunit [K01643; EC 2.8.3.10]
  Hore_04700: Triphosphoribosyl-dephospho-CoA synthase [K13927; EC 2.7.7.61, 2.4.2.52]
  Hore_10070: Malate dehydrogenase (oxaloacetate-decarboxylating) (NADP(+)) [K00027; EC 1.1.1.38]
  Hore_19730: ABC transporter related [K09697; EC 7.2.2.4]
  Hore_19720: hypothetical protein [K09696]
  Hore_19710: ABC-2 type transporter [K09696]
  Hore_01610: Accessory gene regulator B [K07813]
  Hore_17090: carbon storage regulator, CsrA [K03563]
  Hore_21830: histidine kinase [K07777; EC 2.7.13.3]
  Hore_21290: glutamine synthetase, type I [K01915; EC 6.3.1.2]
  Hore_15850: RNA polymerase, sigma 54 subunit, RpoN [K03092]
  Hore_06000: Tfp pilus assembly protein, major pilin PilA [K02650]
  Hore_03850: hydrogenase (NiFe) small subunit HydA [K06282; EC 1.12.99.6]
  Hore_03860: nickel-dependent hydrogenase large subunit [K06281; EC 1.12.99.6]
  Hore_22590: Protein-glutamate O-methyltransferase [K00575; EC 2.1.1.80]
  Hore_20280: Protein-glutamate O-methyltransferase [K00575; EC 2.1.1.80]
  Hore_19890: methyl-accepting chemotaxis sensory transducer [K03406]
  Hore_04800: methyl-accepting chemotaxis sensory transducer [K03406]
  Hore_06690: methyl-accepting chemotaxis sensory transducer [K03406]
  Hore_21850: methyl-accepting chemotaxis sensory transducer [K03406]
  Hore_20990: methyl-accepting chemotaxis sensory transducer [K03406]
  Hore_22390: methyl-accepting chemotaxis sensory transducer [K03406]
  Hore_22560: methyl-accepting chemotaxis sensory transducer [K03406]
  Hore_22670: methyl-accepting chemotaxis sensory transducer [K03406]
  Hore_07610: putative CheW protein [K03408]
  Hore_07620: putative CheW protein [K03408]
  Hore_22600: putative CheW protein [K03408]
  Hore_07600: CheA signal transduction histidine kinase [K03407; EC 2.7.13.3]
  Hore_22610: CheA signal transduction histidine kinase [K03407; EC 2.7.13.3]
  Hore_07590: response regulator receiver protein [K03413]
  Hore_16930: response regulator receiver protein [K03413]
  Hore_22620: response regulator receiver protein [K03413]
  Hore_10620: response regulator receiver protein [K03413]
  Hore_20270: response regulator receiver modulated CheB methylesterase [K03412; EC 3.1.1.61, 3.5.1.44]
  Hore_22570: response regulator receiver modulated CheB methylesterase [K03412; EC 3.1.1.61, 3.5.1.44]
  Hore_18160: putative transcriptional regulator, Crp/Fnr family [K10914]
  Hore_09760: putative transcriptional regulator, Crp/Fnr family [K10914]
  Hore_05940: putative transcriptional regulator, Crp/Fnr family [K10914]
  Hore_19850: histidine kinase internal region [K07718; EC 2.7.13.3]
  Hore_19910: response regulator receiver protein [K07720]
  Hore_15370: helix-turn-helix-domain containing protein AraC type [K07720]
  Hore_22210: polysaccharide export protein [K01991]
  Hore_17900: UDP-N-acetylglucosamine 2-epimerase [K01791; EC 5.1.3.14]
  Hore_17160: Anti-sigma-28 factor FlgM family protein [K02398]

## Compounds on the reference map, across all species
Oxygen; Orthophosphate; L-Glutamate; D-Glucose; Manganese; Oxaloacetate; Zinc cation; Succinate; L-Aspartate; L-Glutamine; Copper; Nitrite; D-Glucose 6-phosphate; Fumarate; (S)-Malate; Citrate; Acetoacetate; CO; Potassium cation; Nitrate; Hydrogen; Nickel; Magnesium cation; Ubiquinone; Nitric oxide; L-Noradrenaline; Nitrogen; L-Adrenaline; Menaquinone; L-Fucose; Trimethylamine N-oxide; Bacitracin; Tetrathionate; (3R)-3-Hydroxydodecanoyl-[acyl-carrier protein]; 2-Demethylmenaquinone; Fe-enterobactin; Vancomycin; Lead; Polymyxin B; N-(3-(S)-Hydroxybutyryl)homoserine lactone; 3-Hydroxy-palmitic acid methyl ester; Ramoplanin A2; Colistin sulfate; Fe3+; AI-2; 3',5'-Cyclic diGMP; CAI-1; 12-Methyltetradecanoic acid; cis-11-Methyl-2-dodecenoic acid; AIP-1; CSP; AIP-2; AIP-3; AIP-4; AgrD1 peptide

## Related pathways
  Oxidative phosphorylation; Peptidoglycan biosynthesis; Nitrogen metabolism; Bacterial chemotaxis; Flagellar assembly; Bacterial secretion system
